Organism: Glycine max
Source: MapMan bin assignment (MapMan store resource 533)

Genes assigned to this bin (2):
- LOC100527582 (thioredoxin (TRX)-like superfamily protein)
- LOC100776407 (diacylglycerol O-acyltransferase 3)

MapMan bin: Lipid metabolism > glycerolipid metabolism > triacylglycerol biosynthesis > acyl-CoA:diacylglycerol acyltransferase activities > cytosolic acyl-CoA:diacylglycerol acyltransferase (DGAT3)
Identifier: 5.2.3.1.3
Parent bin: Lipid metabolism > glycerolipid metabolism > triacylglycerol biosynthesis > acyl-CoA:diacylglycerol acyltransferase activities
